A KEGG organism pathway
Organism: Natronomonas pharaonis (Prokaryotes > Archaea > Methanobacteriota > Natronomonas)
Projected from a reference pathway through KEGG orthologs, so not all of it need apply to this organism.

[Reactions]
D-Glucose 1-phosphate => dTDP-glucose. dTTP + D-Glucose 1-phosphate <=> Diphosphate + dTDP-glucose (R02328, EC 2.7.7.24). Catalysed by glucose-1-phosphate thymidylyltransferase: graD7 (NP_0384A), graD5 (NP_2386A), graD1 (NP_4652A), aglF (NP_4674A), graD4 (NP_4680A); UDP-N-acetylglucosamine diphosphorylase / glucose-1-phosphate thymidylyltransferase / UDP-N-acetylgalactosamine diphosphorylase / glucosamine-1-phosphate N-acetyltransferase / galactosamine-1-phosphate N-acetyltransferase: graD6 (NP_4276A), graD2 (NP_4656A).

Name of this pathway: Polyketide sugar unit biosynthesis - Natronomonas pharaonis
KEGG pathway nph00523
Class: Metabolism > Metabolism of terpenoids and polyketides
